TTC7B
Organism: Homo sapiens

Predicted complexes listed under this subunit:
TTC7B, CIMIP5 [hu.MAP3]
TTC7B, HYCC2, CIMIP5 [hu.MAP3]
ART1, CD226, TTC7B, OR52N5, ABHD8 [hu.MAP3]